Gut microbiome atlas model msp_1131: Reactions with no subsystem (part 2 of 2)
Organism: unclassified Eggerthella (metagenomic species pangenome msp_1131)
333 reactions.

- H2O + 1-hexadec-9-enoyl-sn-glycerol 3-phosphate => H+ + Glycerol-3-phosphate + hexadecenoate in the cytosol. Lysophospholipase L1 (2-acylglycerophosphotidate, n-C16:1) (periplasm) (EC 3.1.1.5), no gene assigned.
- Glycerol-3-phosphate + Octadecanoyl-ACP => ACP + 1-octadecanoyl-sn-glycerol 3-phosphate in the cytosol. glycerol-3-phosphate acyltransferase (C18:0) (EC 2.3.1.15), no gene assigned.
- Octadecanoyl-ACP + 1-octadecanoyl-sn-glycerol 3-phosphate => ACP + 1,2-dioctadecanoyl-sn-glycerol 3-phosphate in the cytosol. 1-octadecanoyl-sn-glycerol 3-phosphate O-acyltransferase (n-C18:0) (EC 2.3.1.51), no gene assigned.
- H2O + 1-octadecanoyl-sn-glycerol 3-phosphate => H+ + Glycerol-3-phosphate + ocdca in the cytosol. Lysophospholipase L1 (2-acylglycerophosphotidate, n-C18:0) (periplasm) (EC 3.1.1.5), no gene assigned.
- Glycerol-3-phosphate + Palmitoyl-CoA => CoA + 1-hexadecanoyl-sn-glycerol 3-phosphate in the cytosol. palmitoyl-glycerol-3-phosphate O-acyltransferase (EC 2.3.1.15), no gene assigned.
- Palmitoyl-CoA + 1-hexadecanoyl-sn-glycerol 3-phosphate => CoA + 1,2-dihexadecanoyl-sn-glycerol 3-phosphate in the cytosol. palmitoyl-1-acylglycerol-3-phosphate O-acyltransferase (EC 2.3.1.51), no gene assigned.
- Glycerol-3-phosphate + fa11coa => CoA + 1-isoheptadecanoyl-sn-glycerol 3-phosphate in the cytosol. isoheptadecanoyl-glycerol-3-phosphate O-acyltransferase (EC 2.3.1.15), no gene assigned.
- fa11coa + 1-isoheptadecanoyl-sn-glycerol 3-phosphate => CoA + 1,2-diisoheptadecanoyl-sn-glycerol 3-phosphate in the cytosol. isoheptadecanoyl-1-acylglycerol-3-phosphate O-acyltransferase (EC 2.3.1.51), no gene assigned.
- Glycerol-3-phosphate + fa12coa => CoA + 1-anteisoheptadecanoyl-sn-glycerol 3-phosphate in the cytosol. anteisoheptadecanoyl-glycerol-3-phosphate O-acyltransferase (EC 2.3.1.15), no gene assigned.
- fa12coa + 1-anteisoheptadecanoyl-sn-glycerol 3-phosphate => CoA + 1,2-dianteisoheptadecanoyl-sn-glycerol 3-phosphate in the cytosol. anteisoheptadecanoyl-1-acylglycerol-3-phosphate O-acyltransferase (EC 2.3.1.51), no gene assigned.
- Glycerol-3-phosphate + fa1coa => CoA + 1-isotetradecanoyl-sn-glycerol 3-phosphate in the cytosol. isotetradecanoyl-glycerol-3-phosphate O-acyltransferase (EC 2.3.1.15), no gene assigned.
- fa1coa + 1-isotetradecanoyl-sn-glycerol 3-phosphate => CoA + 1,2-diisotetradecanoyl-sn-glycerol 3-phosphate in the cytosol. isotetradecanoyl-1-acylglycerol-3-phosphate O-acyltransferase (EC 2.3.1.51), no gene assigned.
- Glycerol-3-phosphate + fa3coa => CoA + 1-isopentadecanoyl-sn-glycerol 3-phosphate in the cytosol. isopentadecanoyl-glycerol-3-phosphate O-acyltransferase (EC 2.3.1.15), no gene assigned.
- fa3coa + 1-isopentadecanoyl-sn-glycerol 3-phosphate => CoA + 1,2-diisopentadecanoyl-sn-glycerol 3-phosphate in the cytosol. isopentadecanoyl-1-acylglycerol-3-phosphate O-acyltransferase (EC 2.3.1.51), no gene assigned.
- Glycerol-3-phosphate + fa4coa => CoA + 1-anteisopentadecanoyl-sn-glycerol 3-phosphate in the cytosol. anteisopentadecanoyl-glycerol-3-phosphate O-acyltransferase (EC 2.3.1.15), no gene assigned.
- fa4coa + 1-anteisopentadecanoyl-sn-glycerol 3-phosphate => CoA + 1,2-dianteisopentadecanoyl-sn-glycerol 3-phosphate in the cytosol. anteisopentadecanoyl-1-acylglycerol-3-phosphate O-acyltransferase (EC 2.3.1.51), no gene assigned.
- Glycerol-3-phosphate + fa6coa => CoA + 1-isohexadecanoyl-sn-glycerol 3-phosphate in the cytosol. isohexadecanoyl-glycerol-3-phosphate O-acyltransferase (EC 2.3.1.15), no gene assigned.
- fa6coa + 1-isohexadecanoyl-sn-glycerol 3-phosphate => CoA + 1,2-diisohexadecanoyl-sn-glycerol 3-phosphate in the cytosol. isohexadecanoyl-1-acylglycerol-3-phosphate O-acyltransferase (EC 2.3.1.51), no gene assigned.
- strcoa + 1-octadecanoyl-sn-glycerol 3-phosphate => CoA + 1,2-dioctadecanoyl-sn-glycerol 3-phosphate in the cytosol. stearoyl-1-acylglycerol-3-phosphate O-acyltransferase (EC 2.3.1.51), no gene assigned.
- Myristoyl-CoA + 1-tetradecanoyl-sn-glycerol 3-phosphate => CoA + 1,2-ditetradecanoyl-sn-glycerol 3-phosphate in the cytosol. myristoyl-1-acylglycerol-3-phosphate O-acyltransferase (EC 2.3.1.51), no gene assigned.
- H2O + 1-tetradec-7-enoyl-sn-glycerol 3-phosphate => H+ + Glycerol-3-phosphate + tetradecenoate in the cytosol. Lysophospholipase L1 (2-acylglycerophosphotidate, n-C14:1) (periplasm) (EC 3.1.1.5), no gene assigned.
- H2O2 + 2 Cl- + 2 RH <=> 2 H2O + 2 RCl in the cytosol. Chloride:hydrogen-peroxide oxidoreductase (EC 1.11.1.10), no gene assigned.
- H2O + NAD + RCHO => NADH + Carboxylic acid + 2 H+ in the cytosol. Aldehyde:NAD+ oxidoreductase (EC 1.2.1.3), no gene assigned.
- NADH + H+ + Ketone => NAD + Secondary alcohol in the cytosol. Secondary_alcohol:NAD+ oxidoreductase (EC 1.1.1.1), no gene assigned.
- NADPH + H+ + RCHO => NADP + 1-Alcohol in the cytosol. primary_alcohol:NADP+ oxidoreductase (EC 1.1.1.2, 1.1.1.71), no gene assigned.
- 2 S-Adenosyl-L-methionine + S + Dethiobiotin => 2 L-Methionine + BIOT + 2 5'-Deoxyadenosine in the cytosol. Dethiobiotin:sulfur sulfurtransferase (EC 2.8.1.6), no gene assigned.
- S-Adenosyl-L-methionine + Dihydroflavodoxin + [Formate C-acetyltransferase]-glycine <=> L-Methionine + 5'-Deoxyadenosine + Flavodoxin semiquinone + [Formate C-acetyltransferase]-glycin-2-yl radical in the cytosol. Formate acetyltransferase-glycine (EC 1.97.1.4), no gene assigned.
- H2O + L-Methionine + trdox <=> trdrd + L-Methionine (S)-S-oxide in the cytosol. L-methionine:thioredoxin-disulfide S-oxidoreductase (EC 1.8.4.11, 1.8.4.13), no gene assigned.
- H2S2O3 + O-Acetyl-L-serine + trdrd => Acetate + Sulfite + L-Cysteine + trdox in the cytosol. cysteine synthase (Thiosulfate) (EC 4.2.99.8, 2.5.1.47, 2.5.1.49), no gene assigned.
- H2O + trdox + Peptide-L-methionine <=> trdrd + Peptide-L-methionine (S)-S-oxide in the cytosol. peptide-L-methionine:thioredoxin-disulfide S-oxidoreductase (EC 1.8.4.11), no gene assigned.
- Ribonucleoside triphosphate + trdrd => H2O + 2'-Deoxyribonucleoside triphosphate + trdox in the cytosol. 2'-Deoxyribonucleoside triphosphate:oxydized-thioredoxin (EC 1.17.4.2), no gene assigned.
- H2O + trdox + Peptide-L-methionine <=> trdrd + Peptide-L-methionine (R)-S-oxide in the cytosol. peptide-methionine:thioredoxin-disulfide S-oxidoreductase (EC 1.8.4.12), no gene assigned.
- 2 NADH + H+ + L-Histidine => H2O + 2 NAD + L-Histidinal in the cytosol. L-Histidinal:NAD+ oxidoreductase (EC 1.1.1.23), no gene assigned.
- 2 H2O + Lecithin => 2 Carboxylic acid + 2 H+ + Glycerophosphocholine in the cytosol. 2-Lysophosphatidylcholine acylhydrolase (EC 3.1.1.5), no gene assigned.
- O2 + (S)-2-Hydroxyacid => H2O2 + 2-Oxo acid in the cytosol. (S)-2-Hydroxy-acid:oxygen 2-oxidoreductase (EC 1.1.3.15), no gene assigned.
- NADH + NH3 + 2-Oxo acid => H2O + NAD + alpha-Amino acid in the cytosol. rxn05778 (EC 1.4.1.1, 1.4.1.2, 1.4.1.3, 1.4.1.4, 1.4.1.5, 1.4.1.7, 1.4.1.8, 1.4.1.9, 1.4.1.10, 1.4.1.12, 1.4.1.15, 1.4.1.19, 1.4.1.20), no gene assigned.
- NADPH + NH3 + 2-Oxo acid => H2O + NADP + alpha-Amino acid in the cytosol. rxn05779 (EC 1.4.1.1, 1.4.1.2, 1.4.1.3, 1.4.1.4, 1.4.1.5, 1.4.1.7, 1.4.1.8, 1.4.1.9, 1.4.1.10, 1.4.1.12, 1.4.1.15, 1.4.1.19, 1.4.1.20), no gene assigned.
- NADH + H+ + trans-2,3-Dehydroacyl-[acyl-carrier protein] => NAD + Acyl-[acyl-carrier protein] in the cytosol. acyl-[acyl-carrier-protein]:NAD+ oxidoreductase (EC 1.3.1.9), no gene assigned.
- NADH + H+ + Q => NAD + QH2 in the cytosol. NADH:ubiquinone oxidoreductase (EC 1.6.5.3), no gene assigned.
- H2O + Haloacetate <=> H+ + Glycolate + Halide in the cytosol. Haloacetate halidohydrolase (EC 3.8.1.3), no gene assigned.
- UDP-N-acetylglucosamine + 1-Phosphatidyl-myo-inositol <=> UDP + N-Acetyl-D-glucosaminylphosphatidylinositol in the cytosol. UDP-N-acetyl-D-glucosamine:phosphatidylinositol (EC 2.4.1.198), no gene assigned.
- S-Adenosyl-L-methionine + DNA adenine => S-Adenosyl-homocysteine + H+ + DNA 6-methylaminopurine in the cytosol. rxn06285 (EC 2.1.1.72), no gene assigned.
- tRNA uridine => tRNA pseudouridine in the cytosol. tRNA-uridine uracilmutase (EC 5.4.99.12), no gene assigned.
- H2O + alpha-L-Fucoside => Alcohol + L-Fucose in the cytosol. alpha-L-fucoside fucohydrolase (EC 3.2.1.51), no gene assigned.
- (R)-3-Hydroxyacyl-CoA <=> H2O + cis-2,3-Dehydroacyl-CoA in the cytosol. (3R)-3-Hydroxyacyl-CoA hydro-lyase (EC 4.2.1.17), no gene assigned.
- UDP-glucose + Glycogenin <=> UDP + alpha-D-Glucosylglycogenin in the cytosol. UDP-alpha-D-glucose:glycogenin alpha-D-glucosyltransferase (EC 2.4.1.186), no gene assigned.
- 5-10-Methylenetetrahydrofolate + FADH2 + tRNA UpsiC => FAD + Tetrahydrofolate + tRNA TpsiC in the cytosol. 5,10-Methylenetetrahydrofolate:tRNA-UpsiC (EC 2.1.1.74), no gene assigned.
- Base Q + tRNA guanine => H+ + Guanine + tRNA queuine in the cytosol. tRNA-guanine:queuine tRNA-ribosyltransferase (EC 2.4.2.29), no gene assigned.
- 2 H2 + Ferricytochrome c3 => 4 H+ + Ferrocytochrome c3 in the cytosol. Hydrogen:ferricytochrome-c3 oxidoreductase (EC 1.12.2.1), no gene assigned.
- H2O + S-(2-Hydroxyacyl)glutathione => GSH + 2-Hydroxy carboxylate in the cytosol. S-(2-Hydroxyacyl)glutathione hydrolase (EC 3.1.2.6), no gene assigned.
- 2 GSH + 2 H+ + Arsenate <=> H2O + Oxidized glutathione + Arsenite in the cytosol. arsenate reductase (EC 1.20.4.1), no gene assigned.
- H2O + N-Substituted aminoacyl-tRNA => H+ + tRNA + N-Substituted amino acid in the cytosol. Aminoacyl-tRNA aminoacylhydrolase (EC 3.1.1.29), no gene assigned.
- H2O + GM1 => Galactose + GM2 in the cytosol. D-Galactosyl-N-acetyl-D-galactosaminyl-(N-acetylneuraminyl)-D- (EC 3.2.1.23), no gene assigned.
- cis-3-Chloro-2-propene-1-ol => 2 H+ + cis-3-Chloroallyl aldehyde in the cytosol. rxn06889 (EC 1.1.1.1), no gene assigned.
- H2O + Formyl-L-methionyl peptide <=> Formate + H+ + Methionyl peptide in the cytosol. Formyl-L-methionyl peptide amidohydrolase (EC 3.5.1.88), no gene assigned.
- 2 H+ + O2- + Reduced rubredoxin <=> H2O2 + Oxidized rubredoxin in the cytosol. rubredoxin:superoxide oxidoreductase (EC 1.15.1.2), no gene assigned.
- H2O + Amide => NH3 + Carboxylic acid in the cytosol. rxn07056 (EC 3.5.1.1, 3.5.1.2, 3.5.1.3, 3.5.1.4, 3.5.1.5, 3.5.1.6, 3.5.1.12, 3.5.1.19, 3.5.1.20, 3.5.1.29, 3.5.1.30, 3.5.1.35, 3.5.1.38, 3.5.1.42, 3.5.1.43, 3.5.1.44), no gene assigned.
- NH3 + Amide => H2O + H+ + Amidines in the cytosol. rxn07059 (EC 3.5.3.5, 3.5.3.6, 3.5.3.9, 3.5.3.12, 3.5.3.13), no gene assigned.
- NADH + H+ + Chinone => NAD + Quinol in the cytosol. NADH:quinone oxidoreductase (EC 1.6.5.2), no gene assigned.
- NADPH + H+ + 3-oxo-cis-dodec-5-enoyl-[acyl-carrier protein] => NADP + (R)-3-hydroxy-cis-dodec-5-enoyl-[acyl-carrier protein] in the cytosol. 3-oxoacyl-[acyl-carrier-protein] reductase (n-C12:1) (EC 1.1.1.100), no gene assigned.
- NADPH + H+ + 3-oxo-cis-myristol-7-eoyl-[acyl-carrier protein] => NADP + (R)-3-hydroxy-cis-myristol-7-eoyl-[acyl-carrier protein] in the cytosol. 3-oxoacyl-[acyl-carrier-protein] reductase (n-C14:1) (EC 1.1.1.100), no gene assigned.
- NADPH + H+ + 3-oxo-cis-palm-9-eoyl-[acyl-carrier protein] => NADP + (R)-3-hydroxy-cis-palm-9-eoyl-[acyl-carrier protein] in the cytosol. 3-oxoacyl-[acyl-carrier-protein] reductase (n-C16:1) (EC 1.1.1.100), no gene assigned.
- NADPH + H+ + 3-Oxooctadecanoyl-[acyl-carrier protein] => NADP + R-3-Hydroxyoctadecanoyl-acyl-carrierprotein- in the cytosol. 3-oxoacyl-[acyl-carrier-protein] reductase (n-C18:0) (EC 1.1.1.100), no gene assigned.
- NADPH + H+ + 3-oxo-cis-vacc-11-enoyl-[acyl-carrier protein] => NADP + (R)-3-hydroxy-cis-vacc-11-enoyl-[acyl-carrier protein] in the cytosol. 3-oxoacyl-[acyl-carrier-protein] reductase (n-C18:1) (EC 1.1.1.100), no gene assigned.
- NADPH + H+ + Acetoacetyl-ACP => NADP + (R)-3-Hydroxyacyl-[acyl-carrier protein] in the cytosol. 3-oxoacyl-[acyl-carrier-protein] reductase (n-C4:0) (EC 1.1.1.100), no gene assigned.
- H2O + NAD + AIR => NADH + 2 Formate + 4 H+ + 4-Amino-5-phosphomethyl-2-methylpyrimidine in the cytosol. 4-amino-2-methyl-5-phosphomethylpyrimidine synthetase, no gene assigned.
- S-Adenosyl-L-methionine + S + Dethiobiotin => L-Methionine + H+ + BIOT + 5'-Deoxyadenosine in the cytosol. Biotin synthase (EC 2.8.1.6), no gene assigned.
- ATP + 1,2-Diacyl-sn-glycerol didodecanoyl => ADP + 1,2-didodecanoyl-sn-glycerol 3-phosphate in the cytosol. diacylglycerol kinase (n-C12:0) (EC 2.7.1.107), no gene assigned.
- ATP + 1,2-Diacyl-sn-glycerol ditetradecanoyl => ADP + 1,2-ditetradecanoyl-sn-glycerol 3-phosphate in the cytosol. diacylglycerol kinase (n-C14:0) (EC 2.7.1.107), no gene assigned.
- ATP + 1,2-Diacyl-sn-glycerol ditetradec-7-enoyl => ADP + 1,2-ditetradec-7-enoyl-sn-glycerol 3-phosphate in the cytosol. diacylglycerol kinase (n-C14:1) (EC 2.7.1.107), no gene assigned.
- ATP + 1,2-Diacyl-sn-glycerol dihexadecanoyl => ADP + 1,2-dihexadecanoyl-sn-glycerol 3-phosphate in the cytosol. diacylglycerol kinase (n-C16:0) (EC 2.7.1.107), no gene assigned.
- ATP + 1,2-Diacyl-sn-glycerol dihexadec-9-enoyl => ADP + 1,2-dihexadec-9-enoyl-sn-glycerol 3-phosphate in the cytosol. diacylglycerol kinase (n-C16:1) (EC 2.7.1.107), no gene assigned.
- ATP + 1,2-Diacyl-sn-glycerol dioctadecanoyl => ADP + 1,2-dioctadecanoyl-sn-glycerol 3-phosphate in the cytosol. diacylglycerol kinase (n-C18:0) (EC 2.7.1.107), no gene assigned.
- ATP + 1,2-Diacyl-sn-glycerol dioctadec-11-enoyl => ADP + 1,2-dioctadec-11-enoyl-sn-glycerol 3-phosphate in the cytosol. diacylglycerol kinase (n-C18:1) (EC 2.7.1.107), no gene assigned.
- NADH + H+ + trans-3-cis-5-dodecenoyl-[acyl-carrier protein] => NAD + cis-dodec-5-enoyl-[acyl-carrier protein] in the cytosol. enoyl-[acyl-carrier-protein] reductase (NADH) (n-C12:1) (EC 1.3.1.9), no gene assigned.
- NADH + H+ + trans-3-cis-7-myristoleoyl-[acyl-carrier protein] => NAD + Tetradecenoyl-ACP in the cytosol. enoyl-[acyl-carrier-protein] reductase (NADH) (n-C14:1) (EC 1.3.1.9), no gene assigned.
- NADH + H+ + trans-3-cis-9-palmitoleoyl-[acyl-carrier protein] => NAD + Hexadecenoyl-ACP in the cytosol. enoyl-[acyl-carrier-protein] reductase (NADH) (n-C16:1) (EC 1.3.1.9), no gene assigned.
- NADH + H+ + trans-octadec-2-enoyl-[acyl-carrier protein] => NAD + Octadecanoyl-ACP in the cytosol. enoyl-[acyl-carrier-protein] reductase (NADH) (n-C18:0) (EC 1.3.1.9), no gene assigned.
- NADH + H+ + trans-3-cis-11-vacceoyl-[acyl-carrier protein] => NAD + Octadecenoyl-ACP in the cytosol. enoyl-[acyl-carrier-protein] reductase (NADH) (n-C18:1) (EC 1.3.1.9), no gene assigned.
- H2O + (2E)-Octadecenoyl-CoA => (S)-3-Hydroxyoctadecanoyl-CoA in the cytosol. 3-hydroxyacyl-CoA dehydratase (3-hydroxyoctadecanoyl-CoA) (EC 4.2.1.17), no gene assigned.
- NAD + (S)-3-Hydroxyoctadecanoyl-CoA <=> NADH + H+ + 3-Oxostearoyl-CoA in the cytosol. 3-hydroxyacyl-CoA dehydrogenase (3-oxooctadecanoyl-CoA) (EC 1.1.1.35), no gene assigned.
- H2O + 1-Acyl-sn-glycero-3-phosphoethanolamine dodecanoyl => H+ + Glycerophosphoethanolamine + ddca in the cytosol. Lysophospholipase L1 (2-acylglycerophosphoethanolamine, n-C12:0) (periplasm) (EC 3.1.1.5), no gene assigned.
- H2O + 1-Acyl-sn-glycero-3-phosphoethanolamine tetradecanoyl => H+ + Glycerophosphoethanolamine + Myristic acid in the cytosol. Lysophospholipase L1 (2-acylglycerophosphoethanolamine, n-C14:0) (periplasm) (EC 3.1.1.5), no gene assigned.
- H2O + 1-Acyl-sn-glycero-3-phosphoethanolamine tetradec-7-enoyl => H+ + Glycerophosphoethanolamine + tetradecenoate in the cytosol. Lysophospholipase L1 (2-acylglycerophosphoethanolamine, n-C14:1) (periplasm) (EC 3.1.1.5), no gene assigned.
- H2O + 1-Acyl-sn-glycero-3-phosphoethanolamine hexadecanoyl => H+ + Palmitate + Glycerophosphoethanolamine in the cytosol. Lysophospholipase L1 (2-acylglycerophosphoethanolamine, n-C16:0) (periplasm) (EC 3.1.1.5), no gene assigned.
- H2O + 1-Acyl-sn-glycero-3-phosphoethanolamine hexadec-9-enoyl => H+ + Glycerophosphoethanolamine + hexadecenoate in the cytosol. Lysophospholipase L1 (2-acylglycerophosphoethanolamine, n-C16:1) (periplasm) (EC 3.1.1.5), no gene assigned.
- H2O + H+ + L-2-Lysophosphatidylethanolamine => Glycerophosphoethanolamine + ocdca in the cytosol. Lysophospholipase L1 (2-acylglycerophosphoethanolamine, n-C18:0) (periplasm) (EC 3.1.1.5), no gene assigned.
- H2O + L-2-Lysophosphatidylethanolamine => H+ + Glycerophosphoethanolamine + octadecenoate in the cytosol. Lysophospholipase L1 (2-acylglycerophosphoethanolamine, n-C18:1) (periplasm) (EC 3.1.1.5), no gene assigned.
- H2O + 1-Acyl-sn-glycero-3-phosphoglycerol dodecanoyl => H+ + ddca + Glycerophosphoglycerol in the cytosol. Lysophospholipase L1 (2-acylglycerophosphoglycerol, n-C12:0) (periplasm) (EC 3.1.1.5), no gene assigned.
- H2O + 1-Acyl-sn-glycero-3-phosphoglycerol tetradecanoyl => H+ + Glycerophosphoglycerol + Myristic acid in the cytosol. Lysophospholipase L1 (2-acylglycerophosphoglycerol, n-C14:0) (periplasm) (EC 3.1.1.5), no gene assigned.
- H2O + 1-Acyl-sn-glycero-3-phosphoglycerol tetradec-7-enoyl => H+ + Glycerophosphoglycerol + tetradecenoate in the cytosol. Lysophospholipase L1 (2-acylglycerophosphoglycerol, n-C14:1) (periplasm) (EC 3.1.1.5), no gene assigned.
- H2O + 1-Acyl-sn-glycero-3-phosphoglycerol hexadecanoyl => H+ + Palmitate + Glycerophosphoglycerol in the cytosol. Lysophospholipase L1 (2-acylglycerophosphoglycerol, n-C16:0) (periplasm) (EC 3.1.1.5), no gene assigned.
- H2O + 1-Acyl-sn-glycero-3-phosphoglycerol hexadec-9-enoyl => H+ + Glycerophosphoglycerol + hexadecenoate in the cytosol. Lysophospholipase L1 (2-acylglycerophosphoglycerol, n-C16:1) (periplasm) (EC 3.1.1.5), no gene assigned.
- H2O + 1-Acyl-sn-glycero-3-phosphoglycerol octadecanoyl => H+ + ocdca + Glycerophosphoglycerol in the cytosol. Lysophospholipase L1 (2-acylglycerophosphoglycerol, n-C18:0) (periplasm) (EC 3.1.1.5), no gene assigned.
- H2O + 1-Acyl-sn-glycero-3-phosphoglycerol octadec-11-enoyl => H+ + Glycerophosphoglycerol + octadecenoate in the cytosol. Lysophospholipase L1 (2-acylglycerophosphoglycerol, n-C18:1) (periplasm) (EC 3.1.1.5), no gene assigned.
- H2O + 2-dodecanoyl-sn-glycerol 3-phosphate => H+ + Glycerol-3-phosphate + ddca in the cytosol. Lysophospholipase L2 (2-acylglycerophosphotidate, n-C12:0) (EC 3.1.1.5), no gene assigned.
- H2O + 2-tetradecanoyl-sn-glycerol 3-phosphate => H+ + Glycerol-3-phosphate + Myristic acid in the cytosol. Lysophospholipase L2 (2-acylglycerophosphotidate, n-C14:0) (EC 3.1.1.5), no gene assigned.
- H2O + 2-tetradec-7-enoyl-sn-glycerol 3-phosphate => H+ + Glycerol-3-phosphate + tetradecenoate in the cytosol. Lysophospholipase L2 (2-acylglycerophosphotidate, n-C14:1) (EC 3.1.1.5), no gene assigned.
- H2O + 2-hexadecanoyl-sn-glycerol 3-phosphate => H+ + Glycerol-3-phosphate + Palmitate in the cytosol. Lysophospholipase L2 (2-acylglycerophosphotidate, n-C16:0) (EC 3.1.1.5), no gene assigned.
- H2O + 2-hexadec-9-enoyl-sn-glycerol 3-phosphate => H+ + Glycerol-3-phosphate + hexadecenoate in the cytosol. Lysophospholipase L2 (2-acylglycerophosphotidate, n-C16:1) (EC 3.1.1.5), no gene assigned.
- H2O + 2-octadecanoyl-sn-glycerol 3-phosphate => H+ + Glycerol-3-phosphate + ocdca in the cytosol. Lysophospholipase L2 (2-acylglycerophosphotidate, n-C18:0) (EC 3.1.1.5), no gene assigned.
- H2O + 2-octadec-11-enoyl-sn-glycerol 3-phosphate => H+ + Glycerol-3-phosphate + octadecenoate in the cytosol. Lysophospholipase L2 (2-acylglycerophosphotidate, n-C18:1) (EC 3.1.1.5), no gene assigned.
- H2O + 2-Acyl-sn-glycero-3-phosphoethanolamine dodecanoyl => H+ + Glycerophosphoethanolamine + ddca in the cytosol. Lysophospholipase L2 (2-acylglycerophosphoethanolamine, n-C12:0) (EC 3.1.1.5), no gene assigned.
- H2O + 2-Acyl-sn-glycero-3-phosphoethanolamine tetradecanoyl => H+ + Glycerophosphoethanolamine + Myristic acid in the cytosol. Lysophospholipase L2 (2-acylglycerophosphoethanolamine, n-C14:0) (EC 3.1.1.5), no gene assigned.
- H2O + 2-Acyl-sn-glycero-3-phosphoethanolamine tetradec-7-enoyl => H+ + Glycerophosphoethanolamine + tetradecenoate in the cytosol. Lysophospholipase L2 (2-acylglycerophosphoethanolamine, n-C14:1) (EC 3.1.1.5), no gene assigned.
- H2O + 2-Acyl-sn-glycero-3-phosphoethanolamine (n-C16:0) => H+ + Palmitate + Glycerophosphoethanolamine in the cytosol. Lysophospholipase L2 (2-acylglycerophosphoethanolamine, n-C16:0) (EC 3.1.1.5), no gene assigned.
- H2O + 2-Acyl-sn-glycero-3-phosphoethanolamine hexadec-9-enoyl => H+ + Glycerophosphoethanolamine + hexadecenoate in the cytosol. Lysophospholipase L2 (2-acylglycerophosphoethanolamine, n-C16:1) (EC 3.1.1.5), no gene assigned.
- H2O + 2-Acyl-sn-glycero-3-phosphoethanolamine (n-C18:0) => H+ + Glycerophosphoethanolamine + ocdca in the cytosol. Lysophospholipase L2 (2-acylglycerophosphoethanolamine, n-C18:0) (EC 3.1.1.5), no gene assigned.
- H2O + 2-Acyl-sn-glycero-3-phosphoethanolamine octadec-11-enoyl => H+ + Glycerophosphoethanolamine + octadecenoate in the cytosol. Lysophospholipase L2 (2-acylglycerophosphoethanolamine, n-C18:1) (EC 3.1.1.5), no gene assigned.
- H2O + 2-Acyl-sn-glycero-3-phosphoglycerol dodecanoyl => H+ + ddca + Glycerophosphoglycerol in the cytosol. Lysophospholipase L2 (2-acylglycerophosphoglycerol, n-C12:0) (EC 3.1.1.5), no gene assigned.
- H2O + 2-Acyl-sn-glycero-3-phosphoglycerol tetradecanoyl => H+ + Glycerophosphoglycerol + Myristic acid in the cytosol. Lysophospholipase L2 (2-acylglycerophosphoglycerol, n-C14:0) (EC 3.1.1.5), no gene assigned.
- H2O + 2-Acyl-sn-glycero-3-phosphoglycerol tetradec-7-enoyl => H+ + Glycerophosphoglycerol + tetradecenoate in the cytosol. Lysophospholipase L2 (2-acylglycerophosphoglycerol, n-C14:1) (EC 3.1.1.5), no gene assigned.
- H2O + 2-Acyl-sn-glycero-3-phosphoglycerol hexadecanoyl => H+ + Palmitate + Glycerophosphoglycerol in the cytosol. Lysophospholipase L2 (2-acylglycerophosphoglycerol, n-C16:0) (EC 3.1.1.5), no gene assigned.
- H2O + 2-Acyl-sn-glycero-3-phosphoglycerol hexadec-9-enoyl => H+ + Glycerophosphoglycerol + hexadecenoate in the cytosol. Lysophospholipase L2 (2-acylglycerophosphoglycerol, n-C16:1) (EC 3.1.1.5), no gene assigned.
- H2O + 2-Acyl-sn-glycero-3-phosphoglycerol octadecanoyl => H+ + ocdca + Glycerophosphoglycerol in the cytosol. Lysophospholipase L2 (2-acylglycerophosphoglycerol, n-C18:0) (EC 3.1.1.5), no gene assigned.
- H2O + 2-Acyl-sn-glycero-3-phosphoglycerol octadec-11-enoyl => H+ + Glycerophosphoglycerol + octadecenoate in the cytosol. Lysophospholipase L2 (2-acylglycerophosphoglycerol, n-C18:1) (EC 3.1.1.5), no gene assigned.
- ATP + L-Lysine + H+ + tRNA(Lys) => PPi + AMP + L-Lysine-tRNA (Lys) in the cytosol. Lysyl-tRNA synthetase (EC 6.1.1.6), no gene assigned.
- H2O + two disacharide linked murein units, pentapeptide crosslinked tetrapeptide (A2pm->D-ala) (middle of chain) <=> Ala-Ala + two disacharide linked murein units, tripeptide crosslinked tetrapeptide (A2pm->D-ala) (middle of chain) in the cytosol. murein L,D-carboxypeptidase (murein5px4p) (periplasm) (EC 3.4.17.13), no gene assigned.
- H2O + two linked disacharide pentapeptide murein units (uncrosslinked, middle of chain) <=> Ala-Ala + two linked disacharide pentapeptide and tripeptide murein units (uncrosslinked, middle of chain) in the cytosol. murein L,D-carboxypeptidase (murein5p5p) (periplasm) (EC 3.4.17.13), no gene assigned.
- H2O + GTP => H+ + Guanosine + Triphosphate in the cytosol. Nucleoside triphosphate tripolyhydrolase (EC 3.1.5.1), no gene assigned.
- ATP + Phosphate + H+ <=> ADP + PPi in the cytosol. polyphosphate kinase (EC 2.7.4.1), no gene assigned.
- NADH + H+ + L-Sorbose => NAD + D-Gulitol in the cytosol. L-sorbitol dehydrogenase (L-sorbose-producing) (EC 1.1.1.14), no gene assigned.
- UDP-glucose + glycogen(n-1) <=> UDP + Glycogen in the cytosol. glycogen synthase (UDPGlc) (EC 2.4.1.11), no gene assigned.
- Glycogen <=> branching glycogen in the cytosol. 1,4-alpha-glucan branching enzyme (glycogen -> bglycogen) (EC 2.4.1.18), no gene assigned.
- Amylose <=> Glycogen in the cytosol. 1,4-alpha-glucan branching enzyme (EC 2.4.1.18), no gene assigned.
- NADH + L-Glutamyl 5-phosphate <=> NAD + Phosphate + L-Glutamate5-semialdehyde in the cytosol. glutamate-5-semialdehyde dehydrogenase (EC 1.2.1.41), no gene assigned.
- NADH + H+ + 3-Oxohexacosyl-CoA => NAD + (S)-3-Hydroxyhexacosyl-CoA in the cytosol. 3-hydroxyacyl-CoA dehydrogenase (3-oxohexacosyl-CoA), peroxisomal (EC 1.1.1.35), no gene assigned.
- H2O + trans-Hexacos-2-enoyl-CoA <=> (S)-3-Hydroxyhexacosyl-CoA in the cytosol. 3-hydroxyacyl-CoA dehydratase (3-hydroxyhexacosyl-CoA), peroxisomal (EC 4.2.1.17), no gene assigned.
- S + Dethiobiotin => 2 H+ + BIOT in the cytosol. biotin synthase (EC 2.8.1.6), no gene assigned.
- 2,3-Dihydroxy-3-methylvalerate => H2O + (R)-2-Oxo-3-methylpentanoate in the cytosol. dihydroxy-acid dehydratase (2,3-dihydroxy-3-methylpentanoate) (EC 4.2.1.9), no gene assigned.
- H2O + 1,4-beta-D-Xylan <=> Xylose in the cytosol. xylan 1,4-beta-xylosidase (EC 3.2.1.37), no gene assigned.
- H2O + CMP + H+ => NH3 + UMP in the cytosol. dCMP deaminase (CMP) (EC 3.5.4.12), no gene assigned.
- NAD + GTP => NADP + GDP in the cytosol. NAD kinase (GTP) (EC 2.7.1.23), no gene assigned.
- NAD + dGTP => NADP + dGDP in the cytosol. NAD kinase (dGTP) (EC 2.7.1.23), no gene assigned.
- NAD + TTP => NADP + dTDP in the cytosol. NAD kinase (dTTP) (EC 2.7.1.23), no gene assigned.
- 3 H2O + 2,3-diketo5-methylthio-1-phosphopentane => Phosphate + Formate + 7 H+ + 4-methylthio 2-oxobutyrate in the cytosol. 2,3-diketo-5-methylthio-1-phosphopentane degradation reaction, no gene assigned.
- H2O + ATP + Cbl <=> Phosphate + PPi + Calomide in the cytosol. cob(I)alamin adenosyltransferase (EC 2.5.1.17), no gene assigned.
- 45 CDPglycerol + N-Acetyl-beta-D-mannosaminyl-1,4-N-acetyl-D- glucosaminyldiphosphoundecaprenol => 45 CMP + Prenol-45n teichoic acid in the cytosol. CDP-glycerol:poly(glycerophosphate) glycerophosphotransferase (EC 2.7.8.12), no gene assigned.
- ATP + 1,2-Diisoheptadecanoyl-sn-glycerol => ADP + 1,2-diisoheptadecanoyl-sn-glycerol 3-phosphate in the cytosol. isoheptadecanoyl-Diacylglycerol kinase (EC 2.7.1.107), no gene assigned.
- ATP + 1,2-Dianteisoheptadecanoyl-sn-glycerol => ADP + 1,2-dianteisoheptadecanoyl-sn-glycerol 3-phosphate in the cytosol. anteisoheptadecanoyl-Diacylglycerol kinase (EC 2.7.1.107), no gene assigned.
- ATP + 1,2-Diisotetradecanoyl-sn-glycerol => ADP + 1,2-diisotetradecanoyl-sn-glycerol 3-phosphate in the cytosol. isotetradecanoyl-Diacylglycerol kinase (EC 2.7.1.107), no gene assigned.
- ATP + 1,2-Diisopentadecanoyl-sn-glycerol => ADP + 1,2-diisopentadecanoyl-sn-glycerol 3-phosphate in the cytosol. isopentadecanoyl-Diacylglycerol kinase (EC 2.7.1.107), no gene assigned.
- ATP + 1,2-Dianteisopentadecanoyl-sn-glycerol => ADP + 1,2-dianteisopentadecanoyl-sn-glycerol 3-phosphate in the cytosol. anteisopentadecanoyl-Diacylglycerol kinase (EC 2.7.1.107), no gene assigned.
- ATP + 1,2-Diisohexadecanoyl-sn-glycerol => ADP + 1,2-diisohexadecanoyl-sn-glycerol 3-phosphate in the cytosol. isohexadecanoyl-Diacylglycerol kinase (EC 2.7.1.107), no gene assigned.
- 24 CDPglycerol + Diglucosyl-1,2 dipalmitoylglycerol => 24 CMP + Palmitoyllipoteichoic acid (n=24), linked, unsubstituted in the cytosol. palmitoyl-lipoteichoic acid synthesis (n=24), linked, unsubstituted (EC 2.7.8.12), no gene assigned.
- 24 CDPglycerol + Diglucosyl-1,2 dimyristoylglycerol => 24 CMP + Myristoyllipoteichoic acid (n=24), linked, unsubstituted in the cytosol. myristoyl-lipoteichoic acid synthesis (n=24), linked, unsubstituted (EC 2.7.8.12), no gene assigned.
- 24 CDPglycerol + Diglucosyl-1,2 distearoylglycerol => 24 CMP + Stearoyllipoteichoic acid (n=24), linked, unsubstituted in the cytosol. stearoyl-lipoteichoic acid synthesis (n=24), linked, unsubstituted (EC 2.7.8.12), no gene assigned.
- 24 CDPglycerol + Diglucosyl-1,2 diisoheptadecanoylglycerol => 24 CMP + Isoheptadecanoyllipoteichoic acid (n=24), linked, unsubstituted in the cytosol. isoheptadecanoyl-lipoteichoic acid synthesis (n=24), linked, unsubstituted (EC 2.7.8.12), no gene assigned.
- 24 CDPglycerol + Diglucosyl-1,2 dianteisoheptadecanoylglycerol => 24 CMP + Anteisoheptadecanoyllipoteichoic acid (n=24), linked, unsubstituted in the cytosol. anteisoheptadecanoyl-lipoteichoic acid synthesis (n=24), linked, unsubstituted (EC 2.7.8.12), no gene assigned.
- 24 CDPglycerol + Diglucosyl-1,2 diisotetradecanoylglycerol => 24 CMP + Isotetradecanoyllipoteichoic acid (n=24), linked, unsubstituted in the cytosol. isotetradecanoyl-lipoteichoic acid synthesis (n=24), linked, unsubstituted (EC 2.7.8.12), no gene assigned.
- 24 CDPglycerol + Diglucosyl-1,2 diisopentadecanoylglycerol => 24 CMP + Isopentadecanoyllipoteichoic acid (n=24), linked, unsubstituted in the cytosol. isopentadecanoyl-lipoteichoic acid synthesis (n=24), linked, unsubstituted (EC 2.7.8.12), no gene assigned.
- 24 CDPglycerol + Diglucosyl-1,2 dianteisopentadecanoylglycerol => 24 CMP + Anteisopentadecanoyllipoteichoic acid (n=24), linked, unsubstituted in the cytosol. anteisopentadecanoyl-lipoteichoic acid synthesis (n=24), linked, unsubstituted (EC 2.7.8.12), no gene assigned.
- 24 CDPglycerol + Diglucosyl-1,2 diisohexadecanoylglycerol => 24 CMP + Isohexadecanoyllipoteichoic acid (n=24), linked, unsubstituted in the cytosol. isohexadecanoyl-lipoteichoic acid synthesis (n=24), linked, unsubstituted (EC 2.7.8.12), no gene assigned.
- S-Adenosyl-L-methionine + tRNA guanine => S-Adenosyl-homocysteine + H+ + tRNA containing N1-methylguanine in the cytosol. S-Adenosyl-L-methionine:tRNA (guanine-N1-)-methyltransferase (EC 2.1.1.31), no gene assigned.
- Fe2+ + Protoporphyrin <=> Heme + 2 H+ in the cytosol. ferrochelatase, no gene assigned.
- NADPH + H+ + 3-Oxodecanoyl-CoA <=> NADP + (R)-Hydroxydecanoyl-CoA in the cytosol. (3R)-3-Hydroxyacyl-CoA:NADP+ oxidoreductase (EC 1.1.1.36), no gene assigned.
- NADPH + H+ + 3-Oxododecanoyl-CoA <=> NADP + (R)-3-Hydroxydodecanoyl-CoA in the cytosol. (R)-Hydroxyacyl-CoA:NADP oxidoreductase (EC 1.1.1.36), no gene assigned.
- NADPH + H+ + 3-Oxotetradecanoyl-CoA <=> NADP + (R)-3-hydroxytetradecanoyl-coa in the cytosol. (3R)-3-Hydroxyacyl-CoA:NADP+ oxidoreductase (EC 1.1.1.36), no gene assigned.
- NADPH + H+ + 3-Oxohexanoyl-CoA <=> NADP + (R)-Hydroxyhexanoyl-CoA in the cytosol. (3R)-3-Hydroxyacyl-CoA:NADP+ oxidoreductase (EC 1.1.1.36), no gene assigned.
- NADPH + H+ + 3-Oxooctanoyl-CoA <=> NADP + (R)-Hydroxyoctanoyl-CoA in the cytosol. (3R)-3-Hydroxyacyl-CoA:NADP+ oxidoreductase (EC 1.1.1.36), no gene assigned.
- S-Adenosyl-L-methionine + Putrescine => CO2 + 5-Methylthioadenosine + Spermidine in the cytosol. Spermidine synthase, no gene assigned.
- H2O + Crotonyl-CoA <=> 3-Hydroxybutyryl-CoA in the cytosol. 3-Hydroxybutyryl-CoA-hydratase, no gene assigned.
- NAD + 3-Hydroxybutyryl-CoA <=> NADH + H+ + Acetoacetyl-CoA in the cytosol. 3-Hydroxybutyryl-CoA-reductase, no gene assigned.
- L-Proline + Ubiquinone-8 => H+ + 1-Pyrroline-5-carboxylate + Ubiquinol-8 in the cytosol. proline oxidase (EC 1.5.1.2), no gene assigned.
- 2 Undecaprenyl-diphospho-N-acetylmuramoyl--N-acetylglucosamine-L-ala-D-glu-meso-2-6-diaminopimeloyl-D-ala-D-ala => 2 H+ + 2 Bactoprenyl diphosphate + two linked disacharide pentapeptide murein units (uncrosslinked, middle of chain) in the cytosol. Peptidoglycan subunit synthesis, no gene assigned.
- ATP + tRNA uridine + C15812 <=> PPi + AMP + C15811 + tRNA containing s2U in the cytosol. [enzyme]-S-sulfanylcysteine:tRNA-uridine sulfurtransferase(ATP-hydrolysing) (EC 2.8.1.4), no gene assigned.
- 2 H+ + 2 Cytochrome c2+ + Nitrate => H2O + Nitrite + 2 Cytochrome c3+ in the cytosol. Nitrite:(acceptor) oxidoreductase (EC 1.7.99.4), no gene assigned.
- H2O + N-Acyl-L-homoserine lactone <=> N-Acyl-L-homoserine in the cytosol. N-acyl-L-homoserine-lactone lactonohydrolase (EC 3.1.1.81), no gene assigned.
- ATP + Protein tyrosine => ADP + Protein tyrosine phosphate in the cytosol. ATP:[protein]-L-tyrosine O-phosphotransferase (receptor-type) (EC 2.7.10.1, 2.7.10.2, 2.7.12.1, 2.7.12.2), no gene assigned.
- H2O + Protein tyrosine phosphate => Phosphate + H+ + Protein tyrosine in the cytosol. Protein-tyrosine-phosphate phosphohydrolase (EC 3.1.3.48), no gene assigned.